AMP biosynthesis via de novo pathway in Amnibacterium flavum

Class: Purine metabolism. Proteins placed by automatic annotation (unreviewed entries).

Sub-pathway: AMP from IMP
Step 1 of 2: adenylosuccinate synthase (EC 6.3.4.4). Genes: purA (DDQ50_02240, A0A2V1HW81)
  IMP + L-aspartate + GTP = N(6)-(1,2-dicarboxyethyl)-AMP + GDP + phosphate + 2 H(+) [RHEA:15753]
